UMP biosynthesis via salvage pathway in Ideonella dechloratans

Class: Pyrimidine metabolism. Proteins placed by automatic annotation (unreviewed entries).

Sub-pathway: UMP from uracil
Step 1 of 1: uracil phosphoribosyltransferase (EC 2.4.2.9). Genes: upp (F7Q92_04475, A0A643FGC3)
  UMP + diphosphate = 5-phospho-alpha-D-ribose 1-diphosphate + uracil [RHEA:13017]
